D-mannose degradation II

Organism: Salvia miltiorrhiza Bunge
Source: RedsageCyc enzyme list, placed on PMN pathways by enzyme name (computationally predicted pathway/genome database)

Identifier: PWY3O-1743
Synonyms: manoscat
Pathway class: D-Mannose-Degradation
Linked pathways: β-D-fructofuranose 6-phosphate -> glycolysis
Evidence in the reference record: computational
References: PMID 17248750

Steps:
1. D-mannopyranose + ATP => D-mannopyranose 6-phosphate + ADP + H+ (EC 2.7.1.7; MANNKIN-RXN)
   no enzyme is linked to this step in the database
2. D-mannopyranose 6-phosphate <=> β-D-fructofuranose 6-phosphate (EC 5.3.1.8; MANNPISOM-RXN)
   enzyme: mannose-6-phosphate isomerase, encoded by SMIL_00005992, SMIL_00008888

Genes (2): SMIL_00005992, SMIL_00008888
